Organism: Sorghum bicolor
Source: MapMan bin assignment (PLAZA 5.0)

Genes assigned to this bin (2):
- LOC8057612 (xyloglucan galactosyltransferase XLT2)
- LOC8060417 (xyloglucan galactosyltransferase XLT2)

MapMan bin: Cell wall organisation > hemicellulose > xyloglucan > biosynthesis > galactosyltransferase (XLT2)
Identifier: 21.2.1.1.6
Parent bin: Cell wall organisation > hemicellulose > xyloglucan > biosynthesis
